Organism: Cupriavidus cauae. Proteins placed by automatic annotation (unreviewed entries).

Sub-pathway: pyridoxine 5'-phosphate from D-erythrose 4-phosphate
Step 3 of 5: phosphoserine transaminase (EC 2.6.1.52). Genes: serC (F1599_19295, A0A5M8A940)
  4-(phosphooxy)-L-threonine + 2-oxoglutarate = (R)-3-hydroxy-2-oxo-4-phosphooxybutanoate + L-glutamate [RHEA:16573]
  O-phospho-L-serine + 2-oxoglutarate = 3-phosphooxypyruvate + L-glutamate [RHEA:14329]
Step 4 of 5: 4-hydroxythreonine-4-phosphate dehydrogenase (EC 1.1.1.262). Genes: pdxA (F1599_12630, A0A5M8AJL3)
  4-(phosphooxy)-L-threonine + NAD(+) = 3-amino-2-oxopropyl phosphate + CO2 + NADH [RHEA:32275]
Step 5 of 5: pyridoxine 5'-phosphate synthase (EC 2.6.99.2). Genes: pdxJ (F1599_07835, A0A5M8AW58)
  3-amino-2-oxopropyl phosphate + 1-deoxy-D-xylulose 5-phosphate = pyridoxine 5'-phosphate + phosphate + 2 H2O + H(+) [RHEA:15265]

Pathway: pyridoxine 5'-phosphate biosynthesis (cofactor biosynthesis) in Cupriavidus cauae.
